Triacylglycerol biosynthesis in Mycolicibacterium arabiense

Class: Glycerolipid metabolism. Proteins placed by automatic annotation (unreviewed entries).

Member: diacylglycerol O-acyltransferase (EC 2.3.1.20). Genes: MARA_04660 (A0A7I7RQZ8), MARA_18000 (A0A7I7RUN5), MARA_23860 (A0A7I7RW98), MARA_36120 (A0A7I7RZR5), MARA_52210 (A0A7I7S4X9), MARA_57820 (A0A7I7S620), MARA_59010 (A0A7I7S6X9)
  an acyl-CoA + a 1,2-diacyl-sn-glycerol = a triacyl-sn-glycerol + CoA [RHEA:10868]
